Organism: Mus musculus (translated from human by orthology)

Regulation collected from pathway and interaction resources:
Erbb4 (Receptor tyrosine-protein kinase erbB-4) acts on [this gene product] [HPRD, MPPI, PhosphoPoint, SPIKE; PMID 10725395, 12175853, 17145710]
Grin2a (Glutamate receptor ionotropic, NMDA 2A) activates [this gene product] [CA1, Cui2007, HINT, HPRD, Lit-BM-17, Wang; PMID 11937501, 9278515, 12070168]
Mapk12 (Mitogen-activated protein kinase 12) acts on [this gene product] [HPRD, PhosphoPoint; PMID 16637659]
Nbea (Neurobeachin) activates [this gene product] [SIGNOR; PMID 23277425]
Ptk2b (Protein-tyrosine kinase 2-beta) acts on [this gene product] [HPRD, PhosphoPoint; PMID 12576483]
Signalling regulators without a cited paper, each acts on [this gene product]: Csnk2b [PhosphoSite]
Ar (Androgen receptor) regulates transcription of [this gene product] [HTRIdb; PMID 20610535]
Phosphorylation at Ser295 by Csnk2a1 [PhosphoSite]; Csnk2b [PhosphoSite]
Binding partners, no direction known: Abca1 [HPRD, SPIKE; PMID 16192271, 17145710]; Dlg4 [HPRD, Lit-BM-17; PMID 10026200]; Erbb2 [CA1, Cui2007, Wang; PMID 10725395]; Exoc4 [HPRD, Lit-BM-17; PMID 12738960]; Grin2b [HINT, HPRD, Lit-BM-17; PMID 11937501, 9278515, 8780649, 11997254, 12738960]; Grin2c [HINT, HPRD; PMID 11937501, 30126976]; Syngap1 [HPRD, Lit-BM-17; PMID 9581761]

Target: Dlg3
Identifier: A2BEF2